Amino acid metabolism > biosynthesis > glutamate family > glutamate-derived amino acids > arginine
Saccharum spontaneum, MapMan bin assignment (PLAZA 5.0)

Identifier: 4.1.1.1.2
Parent bin: Amino acid metabolism > biosynthesis > glutamate family > glutamate-derived amino acids
Child terms with annotated genes: Amino acid metabolism > biosynthesis > glutamate family > glutamate-derived amino acids > arginine > carbamoyl phosphate synthetase heterodimer (3); Amino acid metabolism > biosynthesis > glutamate family > glutamate-derived amino acids > arginine > ornithine carbamoyltransferase (4); Amino acid metabolism > biosynthesis > glutamate family > glutamate-derived amino acids > arginine > argininosuccinate synthetase (3); Amino acid metabolism > biosynthesis > glutamate family > glutamate-derived amino acids > arginine > argininosuccinate lyase (3)

Amino acid metabolism > biosynthesis > glutamate family > glutamate-derived amino acids > arginine > carbamoyl phosphate synthetase heterodimer (3):
- Sspon.03G0012910-1A
- Sspon.03G0012910-3C
- Sspon.03G0012910-2B

Amino acid metabolism > biosynthesis > glutamate family > glutamate-derived amino acids > arginine > ornithine carbamoyltransferase (4):
Sspon.04G0005370-1A, Sspon.04G0005370-3C, Sspon.04G0005370-2B, Sspon.04G0005370-4D

Amino acid metabolism > biosynthesis > glutamate family > glutamate-derived amino acids > arginine > argininosuccinate synthetase (3):
Sspon.07G0037760-1D Sspon.07G0037760-1P Sspon.07G0037760-2P

Amino acid metabolism > biosynthesis > glutamate family > glutamate-derived amino acids > arginine > argininosuccinate lyase (3):
Sspon.01G0008190-1A, Sspon.01G0008190-2C, Sspon.01G0008190-3D
